A KEGG organism pathway
Organism: Poriferisphaera corsica (Prokaryotes > Bacteria > Planctomycetota > Poriferisphaera)
The steps and any description are KEGG's general ones. This genome's genes are matched to them by orthology.

[Reactions]
- L-Tyrosine <=> 3-(4-Hydroxyphenyl)pyruvate. L-Tyrosine + 2-Oxoglutarate <=> 3-(4-Hydroxyphenyl)pyruvate + L-Glutamate (R00734, EC 2.6.1.1, 2.6.1.9). Catalysed by aspartate aminotransferase: aspC (KS4_11950); histidinol-phosphate aminotransferase: hisC (KS4_17270).
- Prephenate => 3-(4-Hydroxyphenyl)pyruvate. Prephenate + NAD+ <=> 3-(4-Hydroxyphenyl)pyruvate + CO2 + NADH + H+ (R01728, EC 1.3.1.12). Catalysed by prephenate dehydrogenase: KS4_16740.

Name of this pathway: Novobiocin biosynthesis - Poriferisphaera corsica
KEGG pathway pcor00401
Class: Metabolism > Biosynthesis of other secondary metabolites
